Organism: Ovis aries

Receptors in cell-cell communication lists:
- GALR1: listed by ConnectomeDB2025; inferred from the human pair; PMID 15944009
- GALR2: listed by ConnectomeDB2025; inferred from the human pair; PMID 15944009
- GALR3: listed by ConnectomeDB2025; inferred from the human pair; PMID 15944009

Ligand: GALP